Organism: Geomonas paludis RG22, genome GCF_023221575.1 (Thermodesulfobacteriota); 6 of 13 orthologous groups of one pathway present.

- PanB, Ketopantoate hydroxymethyltransferase (COG0413; EC 2.1.2.11): M1B72_RS15255 (WP_183351176.1, 267 aa)
  (6R)-5,10-methylene-5,6,7,8-tetrahydrofolate + 3-methyl-2-oxobutanoate + H2O = 2-dehydropantoate + (6S)-5,6,7,8-tetrahydrofolate
- PanD, Aspartate 1-decarboxylase (COG0853; EC 4.1.1.11): M1B72_RS15245 (WP_224983018.1, 134 aa)
  L-aspartate + H(+) = beta-alanine + CO2
- PanC, Pantothenate synthetase (pantoate--beta-alanine ligase, AMP-forming) (COG0414; EC 6.3.2.1): M1B72_RS15250 (WP_248646483.1, 279 aa)
  (R)-pantoate + beta-alanine + ATP = (R)-pantothenate + AMP + diphosphate + H(+)
- CoaBC, Phosphopantothenoylcysteine synthetase (COG0452; EC 4.1.1.36;EC 6.3.2.5): M1B72_RS08235 (WP_183346617.1, 404 aa)
  N-[(R)-4-phosphopantothenoyl]-L-cysteine + H(+) = (R)-4'-phosphopantetheine + CO2; (R)-4'-phosphopantothenate + L-cysteine + CTP = N-[(R)-4-phosphopantothenoyl]-L-cysteine + CMP + diphosphate + H(+)
- CoaD, Phosphopantetheine adenylyltransferase (COG0669; EC 2.7.7.3): M1B72_RS09390 (WP_183346429.1, 163 aa)
  (R)-4'-phosphopantetheine + ATP + H(+) = 3'-dephospho-CoA + diphosphate
- CoaE, Dephospho-CoA kinase (COG0237; EC 2.7.1.24): M1B72_RS18405 (WP_248646697.1, 204 aa)
  3'-dephospho-CoA + ATP = ADP + CoA + H(+)
Not found in this genome: PanE (COG1893), GadA (COG0076), aPPS (COG1701), CoaA (COG1072), PanK (COG5146), PoK (COG1829), CAB4 (COG1019)

Pathway or system: Pantothenate/CoA biosynthesis.
